Organism: Sorghum bicolor
Source: MapMan bin assignment (PLAZA 5.0)

Genes assigned to this bin (1):
- LOC8063423 (probable protein arginine N-methyltransferase 3)

MapMan bin: Protein biosynthesis > ribosome biogenesis > ribosome assembly > ribosomal protein arginine N-methyltransferase (PRMT3)
Identifier: 17.1.4.1
Parent bin: Protein biosynthesis > ribosome biogenesis > ribosome assembly
